# RNA polymerase - Oreochromis niloticus (Nile tilapia)
KEGG pathway onl03020
Organism: Oreochromis niloticus (Nile tilapia) (Eukaryotes > Animals > Fishes > other Teleostei)
Projected from a reference pathway through KEGG orthologs, so not all of it need apply to this organism.
Class: Genetic Information Processing > Transcription

Genes:
  polr1a (100704810): DNA-directed RNA polymerase I subunit RPA1 [K02999; EC 2.7.7.6]
  polr1h (100711620): DNA-directed RNA polymerase I subunit RPA12 [K03000]
  polr1b (100707259): DNA-directed RNA polymerase I subunit RPA2 [K03002; EC 2.7.7.6]
  polr1f (100695079): DNA-directed RNA polymerase I subunit RPA43 [K03004]
  polr1e (100711496): DNA-directed RNA polymerase I subunit RPA49 [K03005]
  polr2a (100709712): LOW QUALITY PROTEIN: DNA-directed RNA polymerase II subunit RPB1 [K03006; EC 2.7.7.6]
  109195354: caskin-2-like [K03006; EC 2.7.7.6]
  polr2l (100695910): DNA-directed RNA polymerases I, II, and III subunit RPABC5 [K03007]
  polr2j (100705637): DNA-directed RNA polymerase II subunit RPB11-a [K03008]
  polr2k (100711464): DNA-directed RNA polymerases I, II, and III subunit RPABC4 [K03009]
  polr2b (100709382): DNA-directed RNA polymerase II subunit RPB2 [K03010; EC 2.7.7.6]
  polr2c (100712523): DNA-directed RNA polymerase II subunit RPB3 [K03011]
  polr2d (100711617): DNA-directed RNA polymerase II subunit RPB4 [K03012]
  polr2eb (100534454): DNA-directed RNA polymerases I, II, and III subunit RPABC1 isoform X2 [K03013]
  polr2f (100693861): DNA-directed RNA polymerases I, II, and III subunit RPABC2 [K03014]
  polr2g (100709154): DNA-directed RNA polymerase II subunit RPB7 [K03015]
  polr2h (100711485): DNA-directed RNA polymerases I, II, and III subunit RPABC3 [K03016]
  polr2i (100711366): DNA-directed RNA polymerase II subunit RPB9 [K03017]
  polr3a (100698561): DNA-directed RNA polymerase III subunit RPC1 isoform X2 [K03018; EC 2.7.7.6]
  polr3k (100701443): DNA-directed RNA polymerase III subunit RPC11 [K03019]
  polr1d (100701860): DNA-directed RNA polymerases I and III subunit RPAC2 [K03020]
  polr3b (100691872): DNA-directed RNA polymerase III subunit RPC2 [K03021; EC 2.7.7.6]
  polr3h (100696171): DNA-directed RNA polymerase III subunit RPC8 [K03022]
  polr3c (100708448): DNA-directed RNA polymerase III subunit RPC3 [K03023]
  polr3g (100699415): DNA-directed RNA polymerase III subunit RPC7 [K03024]
  polr3glb (100709744): DNA-directed RNA polymerase III subunit RPC7 [K03024]
  polr3f (100710354): DNA-directed RNA polymerase III subunit RPC6 [K03025]
  zgc:171971 (100697816): DNA-directed RNA polymerase III subunit RPC4 [K03026]
  polr3d (100705940): DNA-directed RNA polymerase III subunit RPC4 [K03026]
  polr1c (100711610): DNA-directed RNA polymerases I and III subunit RPAC1 [K03027]
  polr3e (100704501): DNA-directed RNA polymerase III subunit RPC5 [K14721]
  polr2m (106098008): DNA-directed RNA polymerase II subunit GRINL1A [K21987]
  polr1g (109194263): DNA-directed RNA polymerase I subunit RPA34 [K25436]
